A KEGG organism pathway
Organism: Actinospongiicola halichondriae (Prokaryotes > Bacteria > Actinomycetota > Actinospongiicola)
Projected from a reference pathway through KEGG orthologs, so not all of it need apply to this organism.
Only part of this genome's gene assignments is listed here.

Reactions
* 7-Methyl-3-oxo-6-octenoyl-CoA => 5-Methylhex-4-enoyl-CoA. 7-Methyl-3-oxo-6-octenoyl-CoA + CoA <=> 5-Methylhex-4-enoyl-CoA + Acetyl-CoA (R08091, EC 2.3.1.16). Catalysed by acetyl-CoA acyltransferase: AB8619_00160.
* 5-Methyl-3-oxo-4-hexenoyl-CoA => 3-Methylcrotonyl-CoA. 5-Methyl-3-oxo-4-hexenoyl-CoA + CoA <=> 3-Methylcrotonyl-CoA + Acetyl-CoA (R08095, EC 2.3.1.16). Catalysed by acetyl-CoA acyltransferase: AB8619_00160.

Name of this pathway: Pinene, camphor and geraniol degradation - Actinospongiicola halichondriae
KEGG pathway ahai00907
Class: Metabolism > Metabolism of terpenoids and polyketides
